Organism: Homo sapiens
Evidence: text mining, prediction, high-throughput screens or automatic expansion of pathway diagrams; not curated as such by hand

Text-mined or predicted regulation:
Transcription factors without a cited paper, each regulates transcription of [this gene product]: CTCF, EGR1, FOS, FOXA1, GATA2, PRDM14, STAT1, TFAP2C [PAZAR, DoRothEA confidence D]; ETS1 [ARACNe-GTEx, HOCOMOCO, PAZAR, DoRothEA confidence B]; MITF [ARACNe-GTEx, PAZAR, DoRothEA confidence D]

Target: ARHGAP31
Identifier: Q2M1Z3
Protein name: Rho GTPase-activating protein 31